Taurine and hypotaurine metabolism - Dendroctonus ponderosae (mountain pine beetle)
KEGG pathway dpa00430
Organism: Dendroctonus ponderosae (mountain pine beetle) (Eukaryotes > Animals > Insects > Coleoptera)
Projected from a reference pathway through KEGG orthologs, so not all of it need apply to this organism.
Class: Metabolism > Metabolism of other amino acids

Reactions
  L-Cysteine => 3-Sulfino-L-alanine. L-Cysteine + Oxygen <=> 3-Sulfino-L-alanine (R00893, EC 1.13.11.20). Catalysed by cysteine dioxygenase: 109536467.
  L-Cysteate => Taurine. L-Cysteate <=> Taurine + CO2 (R01682, EC 4.1.1.15, 4.1.1.29). Catalysed by glutamate decarboxylase: 109540672; sulfinoalanine decarboxylase / aspartate 1-decarboxylase: b (109535909), 109542570.
  Taurine => 5-L-Glutamyl-taurine. (5-L-Glutamyl)-peptide + Taurine <=> Peptide + 5-L-Glutamyl-taurine (R01687, EC 2.3.2.2). Catalysed by gamma-glutamyltranspeptidase / glutathione hydrolase / leukotriene-C4 hydrolase: 109538332, 109538958.
  3-Sulfino-L-alanine => Hypotaurine. 3-Sulfino-L-alanine <=> Hypotaurine + CO2 (R02466, EC 4.1.1.15, 4.1.1.29). Catalysed by glutamate decarboxylase: 109540672; sulfinoalanine decarboxylase / aspartate 1-decarboxylase: b, 109542570.
  Cysteamine => Hypotaurine. Cysteamine + Oxygen <=> Hypotaurine (R02467, EC 1.13.11.19). Catalysed by cysteamine dioxygenase: 109542797.
